Fatty Acid Metabolism in Lactobacillus fabifermentans DSM 21115
Subsystem of EMBL GEMs Lactobacillus fabifermentans DSM 21115, a genome-scale metabolic model of Lactobacillus fabifermentans DSM 21115. It holds 3 reactions.
The model file names no subsystems; reactions are grouped by the subsystem or pathway that their identifiers have in BiGG, VMH, KEGG or MetaCyc, so a group may be only a fragment of its pathway.

1. FAO10
   ATP + 9 CoA + 7 FAD + 8 H2O + 8 NAD+ + Octadecenoate (n-C18:1) => 9 Acetyl-CoA + AMP + 7 FADH2 + 8 H+ + 8 NADH + Diphosphate  (cytosol)

2. Fatty acid oxidation (octadecanoate) (FAO3)
   ATP + 9 CoA + 8 FAD + 8 H2O + 8 NAD+ + Octadecanoate (n-C18:0) => 9 Acetyl-CoA + AMP + 8 FADH2 + 8 H+ + 8 NADH + Diphosphate  (cytosol)

3. PLCD
   H2O + Phosphatidyl 1D myo inositol => 1,2-Diacyl-sn-glycerol (dihexadecanoyl, n-C16:0) + H+ + 1D-myo-Inositol 1-phosphate  (cytosol)